Organism: Musa acuminata
Source: PlantRegMap (part 2 of 7)
Method: promoter scan with the factor's binding motif, no further support

Genes with the motif in their promoter, continued:
GSMUA_Achr11G17160_001, GSMUA_Achr11G17220_001, GSMUA_Achr11G17230_001, GSMUA_Achr11G17240_001, GSMUA_Achr11G17290_001, GSMUA_Achr11G17370_001, GSMUA_Achr11G17400_001, GSMUA_Achr11G17410_001, GSMUA_Achr11G17490_001, GSMUA_Achr11G17520_001, GSMUA_Achr11G17540_001, GSMUA_Achr11G17550_001, GSMUA_Achr11G17570_001, GSMUA_Achr11G17600_001, GSMUA_Achr11G17630_001, GSMUA_Achr11G17750_001, GSMUA_Achr11G17780_001, GSMUA_Achr11G17840_001, GSMUA_Achr11G17850_001, GSMUA_Achr11G17860_001, GSMUA_Achr11G17880_001, GSMUA_Achr11G17890_001, GSMUA_Achr11G17970_001, GSMUA_Achr11G18000_001, GSMUA_Achr11G18020_001,
GSMUA_Achr11G18080_001, GSMUA_Achr11G18220_001, GSMUA_Achr11G18230_001, GSMUA_Achr11G18320_001, GSMUA_Achr11G18340_001, GSMUA_Achr11G18380_001, GSMUA_Achr11G18480_001, GSMUA_Achr11G18570_001, GSMUA_Achr11G18590_001, GSMUA_Achr11G18600_001, GSMUA_Achr11G18610_001, GSMUA_Achr11G18650_001, GSMUA_Achr11G18680_001, GSMUA_Achr11G18690_001, GSMUA_Achr11G18700_001, GSMUA_Achr11G18720_001, GSMUA_Achr11G18930_001, GSMUA_Achr11G18990_001, GSMUA_Achr11G19030_001, GSMUA_Achr11G19060_001, GSMUA_Achr11G19080_001, GSMUA_Achr11G19130_001, GSMUA_Achr11G19140_001, GSMUA_Achr11G19160_001, GSMUA_Achr11G19270_001,
GSMUA_Achr11G19290_001, GSMUA_Achr11G19370_001, GSMUA_Achr11G19380_001, GSMUA_Achr11G19390_001, GSMUA_Achr11G19450_001, GSMUA_Achr11G19470_001, GSMUA_Achr11G19520_001, GSMUA_Achr11G19540_001, GSMUA_Achr11G19550_001, GSMUA_Achr11G19560_001, GSMUA_Achr11G19610_001, GSMUA_Achr11G19660_001, GSMUA_Achr11G19680_001, GSMUA_Achr11G19760_001, GSMUA_Achr11G19790_001, GSMUA_Achr11G19910_001, GSMUA_Achr11G20040_001, GSMUA_Achr11G20070_001, GSMUA_Achr11G20090_001, GSMUA_Achr11G20110_001, GSMUA_Achr11G20150_001, GSMUA_Achr11G20160_001, GSMUA_Achr11G20270_001, GSMUA_Achr11G20280_001, GSMUA_Achr11G20310_001,
GSMUA_Achr11G20360_001, GSMUA_Achr11G20460_001, GSMUA_Achr11G20480_001, GSMUA_Achr11G20500_001, GSMUA_Achr11G20510_001, GSMUA_Achr11G20560_001, GSMUA_Achr11G20570_001, GSMUA_Achr11G20610_001, GSMUA_Achr11G20620_001, GSMUA_Achr11G20650_001, GSMUA_Achr11G20720_001, GSMUA_Achr11G20760_001, GSMUA_Achr11G20810_001, GSMUA_Achr11G20830_001, GSMUA_Achr11G20840_001, GSMUA_Achr11G20850_001, GSMUA_Achr11G20910_001, GSMUA_Achr11G20930_001, GSMUA_Achr11G20990_001, GSMUA_Achr11G21000_001, GSMUA_Achr11G21040_001, GSMUA_Achr11G21100_001, GSMUA_Achr11G21110_001, GSMUA_Achr11G21120_001, GSMUA_Achr11G21130_001,
GSMUA_Achr11G21170_001, GSMUA_Achr11G21180_001, GSMUA_Achr11G21220_001, GSMUA_Achr11G21280_001, GSMUA_Achr11G21300_001, GSMUA_Achr11G21390_001, GSMUA_Achr11G21440_001, GSMUA_Achr11G21490_001, GSMUA_Achr11G21510_001, GSMUA_Achr11G21520_001, GSMUA_Achr11G21540_001, GSMUA_Achr11G21550_001, GSMUA_Achr11G21580_001, GSMUA_Achr11G21590_001, GSMUA_Achr11G21610_001, GSMUA_Achr11G21620_001, GSMUA_Achr11G21640_001, GSMUA_Achr11G21690_001, GSMUA_Achr11G21710_001, GSMUA_Achr11G21730_001, GSMUA_Achr11G21760_001, GSMUA_Achr11G21780_001, GSMUA_Achr11G21800_001, GSMUA_Achr11G21870_001, GSMUA_Achr11G21880_001,
GSMUA_Achr11G21890_001, GSMUA_Achr11G21900_001, GSMUA_Achr11G21920_001, GSMUA_Achr11G21930_001, GSMUA_Achr11G22020_001, GSMUA_Achr11G22030_001, GSMUA_Achr11G22050_001, GSMUA_Achr11G22070_001, GSMUA_Achr11G22170_001, GSMUA_Achr11G22190_001, GSMUA_Achr11G22200_001, GSMUA_Achr11G22210_001, GSMUA_Achr11G22280_001, GSMUA_Achr11G22330_001, GSMUA_Achr11G22340_001, GSMUA_Achr11G22380_001, GSMUA_Achr11G22420_001, GSMUA_Achr11G22450_001, GSMUA_Achr11G22470_001, GSMUA_Achr11G22560_001, GSMUA_Achr11G22580_001, GSMUA_Achr11G22680_001, GSMUA_Achr11G22700_001, GSMUA_Achr11G22710_001, GSMUA_Achr11G22800_001,
GSMUA_Achr11G22910_001, GSMUA_Achr11G22930_001, GSMUA_Achr11G22940_001, GSMUA_Achr11G22960_001, GSMUA_Achr11G22980_001, GSMUA_Achr11G23030_001, GSMUA_Achr11G23060_001, GSMUA_Achr11G23140_001, GSMUA_Achr11G23340_001, GSMUA_Achr11G23350_001, GSMUA_Achr11G23360_001, GSMUA_Achr11G23400_001, GSMUA_Achr11G23430_001, GSMUA_Achr11G23460_001, GSMUA_Achr11G23490_001, GSMUA_Achr11G23520_001, GSMUA_Achr11G23600_001, GSMUA_Achr11G23690_001, GSMUA_Achr11G23720_001, GSMUA_Achr11G23750_001, GSMUA_Achr11G23790_001, GSMUA_Achr11G23800_001, GSMUA_Achr11G23810_001, GSMUA_Achr11G23830_001, GSMUA_Achr11G23840_001,
GSMUA_Achr11G23870_001, GSMUA_Achr11G24030_001, GSMUA_Achr11G24070_001, GSMUA_Achr11G24110_001, GSMUA_Achr11G24120_001, GSMUA_Achr11G24140_001, GSMUA_Achr11G24210_001, GSMUA_Achr11G24230_001, GSMUA_Achr11G24250_001, GSMUA_Achr11G24320_001, GSMUA_Achr11G24420_001, GSMUA_Achr11G24430_001, GSMUA_Achr11G24440_001, GSMUA_Achr11G24480_001, GSMUA_Achr11G24490_001, GSMUA_Achr11G24510_001, GSMUA_Achr11G24530_001, GSMUA_Achr11G24630_001, GSMUA_Achr11G24640_001, GSMUA_Achr11G24670_001, GSMUA_Achr11G24720_001, GSMUA_Achr11G24740_001, GSMUA_Achr11G24780_001, GSMUA_Achr11G24950_001, GSMUA_Achr11G24990_001,
GSMUA_Achr11G25060_001, GSMUA_Achr11G25070_001, GSMUA_Achr11G25110_001, GSMUA_Achr11G25210_001, GSMUA_Achr11G25220_001, GSMUA_Achr11G25230_001, GSMUA_Achr11G25280_001, GSMUA_Achr11G25290_001, GSMUA_Achr11G25380_001, GSMUA_Achr11G25470_001, GSMUA_Achr11G25550_001, GSMUA_Achr11G25560_001, GSMUA_Achr11G25570_001, GSMUA_Achr11G25580_001, GSMUA_Achr11G25590_001, GSMUA_Achr11G25600_001, GSMUA_Achr11G25610_001, GSMUA_Achr11G25630_001, GSMUA_Achr11G25650_001, GSMUA_Achr11G25660_001, GSMUA_Achr11G25690_001, GSMUA_Achr11G25720_001, GSMUA_Achr11G25750_001, GSMUA_Achr11G25790_001, GSMUA_Achr11G25860_001,
GSMUA_Achr11G25870_001, GSMUA_Achr11G25890_001, GSMUA_Achr11G25952_001, GSMUA_Achr11G25970_001, GSMUA_Achr11G26020_001, GSMUA_Achr11G26040_001, GSMUA_Achr11G26050_001, GSMUA_Achr11G26100_001, GSMUA_Achr11G26200_001, GSMUA_Achr11G26220_001, GSMUA_Achr11G26290_001, GSMUA_Achr11G26300_001, GSMUA_Achr11G26330_001, GSMUA_Achr11G26400_001, GSMUA_Achr11G26410_001, GSMUA_Achr11G26490_001, GSMUA_Achr11G26520_001, GSMUA_Achr11G26560_001, GSMUA_Achr11G26630_001, GSMUA_Achr11G26640_001, GSMUA_Achr11G26680_001, GSMUA_Achr11G26690_001, GSMUA_Achr11G26780_001, GSMUA_Achr1G00030_001, GSMUA_Achr1G00032_001,
GSMUA_Achr1G00080_001, GSMUA_Achr1G00130_001, GSMUA_Achr1G00140_001, GSMUA_Achr1G00160_001, GSMUA_Achr1G00190_001, GSMUA_Achr1G00270_001, GSMUA_Achr1G00290_001, GSMUA_Achr1G00300_001, GSMUA_Achr1G00310_001, GSMUA_Achr1G00340_001, GSMUA_Achr1G00380_001, GSMUA_Achr1G00500_001, GSMUA_Achr1G00510_001, GSMUA_Achr1G00530_001, GSMUA_Achr1G00600_001, GSMUA_Achr1G00630_001, GSMUA_Achr1G00680_001, GSMUA_Achr1G00700_001, GSMUA_Achr1G00860_001, GSMUA_Achr1G00870_001, GSMUA_Achr1G00990_001, GSMUA_Achr1G01050_001, GSMUA_Achr1G01150_001, GSMUA_Achr1G01220_001, GSMUA_Achr1G01260_001,
GSMUA_Achr1G01280_001, GSMUA_Achr1G01390_001, GSMUA_Achr1G01460_001, GSMUA_Achr1G01490_001, GSMUA_Achr1G01560_001, GSMUA_Achr1G01570_001, GSMUA_Achr1G01620_001, GSMUA_Achr1G01640_001, GSMUA_Achr1G01700_001, GSMUA_Achr1G01710_001, GSMUA_Achr1G01720_001, GSMUA_Achr1G01750_001, GSMUA_Achr1G01820_001, GSMUA_Achr1G01910_001, GSMUA_Achr1G01950_001, GSMUA_Achr1G01970_001, GSMUA_Achr1G02070_001, GSMUA_Achr1G02110_001, GSMUA_Achr1G02160_001, GSMUA_Achr1G02260_001, GSMUA_Achr1G02350_001, GSMUA_Achr1G02360_001, GSMUA_Achr1G02430_001, GSMUA_Achr1G02460_001, GSMUA_Achr1G02520_001,
GSMUA_Achr1G02610_001, GSMUA_Achr1G02630_001, GSMUA_Achr1G02640_001, GSMUA_Achr1G02660_001, GSMUA_Achr1G02700_001, GSMUA_Achr1G02750_001, GSMUA_Achr1G02780_001, GSMUA_Achr1G02800_001, GSMUA_Achr1G02910_001, GSMUA_Achr1G02940_001, GSMUA_Achr1G02960_001, GSMUA_Achr1G03080_001, GSMUA_Achr1G03200_001, GSMUA_Achr1G03210_001, GSMUA_Achr1G03220_001, GSMUA_Achr1G03250_001, GSMUA_Achr1G03260_001, GSMUA_Achr1G03280_001, GSMUA_Achr1G03320_001, GSMUA_Achr1G03370_001, GSMUA_Achr1G03380_001, GSMUA_Achr1G03450_001, GSMUA_Achr1G03520_001, GSMUA_Achr1G03540_001, GSMUA_Achr1G03580_001,
GSMUA_Achr1G03590_001, GSMUA_Achr1G03630_001, GSMUA_Achr1G03640_001, GSMUA_Achr1G03650_001, GSMUA_Achr1G03670_001, GSMUA_Achr1G03700_001, GSMUA_Achr1G03720_001, GSMUA_Achr1G03740_001, GSMUA_Achr1G03750_001, GSMUA_Achr1G03780_001, GSMUA_Achr1G03790_001, GSMUA_Achr1G03830_001, GSMUA_Achr1G03870_001, GSMUA_Achr1G03890_001, GSMUA_Achr1G03910_001, GSMUA_Achr1G03930_001, GSMUA_Achr1G03970_001, GSMUA_Achr1G03980_001, GSMUA_Achr1G04010_001, GSMUA_Achr1G04020_001, GSMUA_Achr1G04080_001, GSMUA_Achr1G04120_001, GSMUA_Achr1G04170_001, GSMUA_Achr1G04200_001, GSMUA_Achr1G04230_001,
GSMUA_Achr1G04240_001, GSMUA_Achr1G04250_001, GSMUA_Achr1G04270_001, GSMUA_Achr1G04330_001, GSMUA_Achr1G04360_001, GSMUA_Achr1G04390_001, GSMUA_Achr1G04490_001, GSMUA_Achr1G04500_001, GSMUA_Achr1G04510_001, GSMUA_Achr1G04570_001, GSMUA_Achr1G04610_001, GSMUA_Achr1G04620_001, GSMUA_Achr1G04680_001, GSMUA_Achr1G04720_001, GSMUA_Achr1G04770_001, GSMUA_Achr1G04780_001, GSMUA_Achr1G04800_001, GSMUA_Achr1G04870_001, GSMUA_Achr1G04940_001, GSMUA_Achr1G04990_001, GSMUA_Achr1G05010_001, GSMUA_Achr1G05090_001, GSMUA_Achr1G05160_001, GSMUA_Achr1G05180_001, GSMUA_Achr1G05250_001,
GSMUA_Achr1G05350_001, GSMUA_Achr1G05360_001, GSMUA_Achr1G05400_001, GSMUA_Achr1G05410_001, GSMUA_Achr1G05450_001, GSMUA_Achr1G05460_001, GSMUA_Achr1G05490_001, GSMUA_Achr1G05510_001, GSMUA_Achr1G05520_001, GSMUA_Achr1G05560_001, GSMUA_Achr1G05640_001, GSMUA_Achr1G05650_001, GSMUA_Achr1G05700_001, GSMUA_Achr1G05800_001, GSMUA_Achr1G05810_001, GSMUA_Achr1G05840_001, GSMUA_Achr1G05890_001, GSMUA_Achr1G05920_001, GSMUA_Achr1G05940_001, GSMUA_Achr1G05990_001, GSMUA_Achr1G06050_001, GSMUA_Achr1G06080_001, GSMUA_Achr1G06090_001, GSMUA_Achr1G06100_001, GSMUA_Achr1G06110_001,
GSMUA_Achr1G06180_001, GSMUA_Achr1G06260_001, GSMUA_Achr1G06330_001, GSMUA_Achr1G06340_001, GSMUA_Achr1G06360_001, GSMUA_Achr1G06370_001, GSMUA_Achr1G06380_001, GSMUA_Achr1G06410_001, GSMUA_Achr1G06440_001, GSMUA_Achr1G06480_001, GSMUA_Achr1G06500_001, GSMUA_Achr1G06510_001, GSMUA_Achr1G06610_001, GSMUA_Achr1G06620_001, GSMUA_Achr1G06630_001, GSMUA_Achr1G06700_001, GSMUA_Achr1G06720_001, GSMUA_Achr1G06730_001, GSMUA_Achr1G06750_001, GSMUA_Achr1G06840_001, GSMUA_Achr1G06870_001, GSMUA_Achr1G06880_001, GSMUA_Achr1G06890_001, GSMUA_Achr1G06900_001, GSMUA_Achr1G06940_001,
GSMUA_Achr1G06990_001, GSMUA_Achr1G07010_001, GSMUA_Achr1G07110_001, GSMUA_Achr1G07150_001, GSMUA_Achr1G07160_001, GSMUA_Achr1G07170_001, GSMUA_Achr1G07180_001, GSMUA_Achr1G07220_001, GSMUA_Achr1G07230_001, GSMUA_Achr1G07240_001, GSMUA_Achr1G07250_001, GSMUA_Achr1G07340_001, GSMUA_Achr1G07350_001, GSMUA_Achr1G07360_001, GSMUA_Achr1G07370_001, GSMUA_Achr1G07400_001, GSMUA_Achr1G07460_001, GSMUA_Achr1G07470_001, GSMUA_Achr1G07580_001, GSMUA_Achr1G07590_001, GSMUA_Achr1G07620_001, GSMUA_Achr1G07670_001, GSMUA_Achr1G07700_001, GSMUA_Achr1G07730_001, GSMUA_Achr1G07750_001,
GSMUA_Achr1G07780_001, GSMUA_Achr1G07790_001, GSMUA_Achr1G07800_001, GSMUA_Achr1G07830_001, GSMUA_Achr1G07840_001, GSMUA_Achr1G07850_001, GSMUA_Achr1G07860_001, GSMUA_Achr1G07870_001, GSMUA_Achr1G07890_001, GSMUA_Achr1G07920_001, GSMUA_Achr1G07950_001, GSMUA_Achr1G08010_001, GSMUA_Achr1G08020_001, GSMUA_Achr1G08080_001, GSMUA_Achr1G08090_001, GSMUA_Achr1G08100_001, GSMUA_Achr1G08170_001, GSMUA_Achr1G08200_001, GSMUA_Achr1G08210_001, GSMUA_Achr1G08220_001, GSMUA_Achr1G08230_001, GSMUA_Achr1G08240_001, GSMUA_Achr1G08280_001, GSMUA_Achr1G08290_001, GSMUA_Achr1G08310_001,
GSMUA_Achr1G08350_001, GSMUA_Achr1G08420_001, GSMUA_Achr1G08440_001, GSMUA_Achr1G08470_001, GSMUA_Achr1G08490_001, GSMUA_Achr1G08610_001, GSMUA_Achr1G08630_001, GSMUA_Achr1G08660_001, GSMUA_Achr1G08670_001, GSMUA_Achr1G08680_001, GSMUA_Achr1G08690_001, GSMUA_Achr1G08716_001, GSMUA_Achr1G08720_001, GSMUA_Achr1G08780_001, GSMUA_Achr1G08800_001, GSMUA_Achr1G08870_001, GSMUA_Achr1G08900_001, GSMUA_Achr1G08950_001, GSMUA_Achr1G08980_001, GSMUA_Achr1G09050_001, GSMUA_Achr1G09140_001, GSMUA_Achr1G09150_001, GSMUA_Achr1G09290_001, GSMUA_Achr1G09390_001, GSMUA_Achr1G09540_001,
GSMUA_Achr1G09690_001, GSMUA_Achr1G09700_001, GSMUA_Achr1G09730_001, GSMUA_Achr1G09740_001, GSMUA_Achr1G09770_001, GSMUA_Achr1G09790_001, GSMUA_Achr1G09800_001, GSMUA_Achr1G09820_001, GSMUA_Achr1G09830_001, GSMUA_Achr1G09840_001, GSMUA_Achr1G09870_001, GSMUA_Achr1G09900_001, GSMUA_Achr1G10040_001, GSMUA_Achr1G10060_001, GSMUA_Achr1G10070_001, GSMUA_Achr1G10110_001, GSMUA_Achr1G10120_001, GSMUA_Achr1G10230_001, GSMUA_Achr1G10270_001, GSMUA_Achr1G10360_001, GSMUA_Achr1G10370_001, GSMUA_Achr1G10400_001, GSMUA_Achr1G10430_001, GSMUA_Achr1G10440_001, GSMUA_Achr1G10450_001,
GSMUA_Achr1G10500_001, GSMUA_Achr1G10550_001, GSMUA_Achr1G10650_001, GSMUA_Achr1G10720_001, GSMUA_Achr1G10830_001, GSMUA_Achr1G10950_001, GSMUA_Achr1G10980_001, GSMUA_Achr1G11000_001, GSMUA_Achr1G11050_001, GSMUA_Achr1G11070_001, GSMUA_Achr1G11080_001, GSMUA_Achr1G11090_001, GSMUA_Achr1G11150_001, GSMUA_Achr1G11160_001, GSMUA_Achr1G11170_001, GSMUA_Achr1G11220_001, GSMUA_Achr1G11310_001, GSMUA_Achr1G11340_001, GSMUA_Achr1G11400_001, GSMUA_Achr1G11410_001, GSMUA_Achr1G11430_001, GSMUA_Achr1G11470_001, GSMUA_Achr1G11530_001, GSMUA_Achr1G11550_001, GSMUA_Achr1G11570_001,
GSMUA_Achr1G11600_001, GSMUA_Achr1G11620_001, GSMUA_Achr1G11660_001, GSMUA_Achr1G11710_001, GSMUA_Achr1G11720_001, GSMUA_Achr1G11730_001, GSMUA_Achr1G11770_001, GSMUA_Achr1G11820_001, GSMUA_Achr1G11830_001, GSMUA_Achr1G11850_001, GSMUA_Achr1G11860_001, GSMUA_Achr1G11870_001, GSMUA_Achr1G11880_001, GSMUA_Achr1G11940_001, GSMUA_Achr1G11960_001, GSMUA_Achr1G11970_001, GSMUA_Achr1G12030_001, GSMUA_Achr1G12050_001, GSMUA_Achr1G12060_001, GSMUA_Achr1G12100_001, GSMUA_Achr1G12110_001, GSMUA_Achr1G12130_001, GSMUA_Achr1G12170_001, GSMUA_Achr1G12200_001, GSMUA_Achr1G12270_001,
GSMUA_Achr1G12310_001, GSMUA_Achr1G12322_001, GSMUA_Achr1G12330_001, GSMUA_Achr1G12360_001, GSMUA_Achr1G12390_001, GSMUA_Achr1G12400_001, GSMUA_Achr1G12410_001, GSMUA_Achr1G12430_001, GSMUA_Achr1G12470_001, GSMUA_Achr1G12490_001, GSMUA_Achr1G12600_001, GSMUA_Achr1G12670_001, GSMUA_Achr1G12680_001, GSMUA_Achr1G12760_001, GSMUA_Achr1G12800_001, GSMUA_Achr1G12830_001, GSMUA_Achr1G12860_001, GSMUA_Achr1G12870_001, GSMUA_Achr1G12890_001, GSMUA_Achr1G12950_001, GSMUA_Achr1G12970_001, GSMUA_Achr1G12980_001, GSMUA_Achr1G13080_001, GSMUA_Achr1G13100_001, GSMUA_Achr1G13170_001,
GSMUA_Achr1G13240_001, GSMUA_Achr1G13340_001, GSMUA_Achr1G13350_001, GSMUA_Achr1G13390_001, GSMUA_Achr1G13420_001, GSMUA_Achr1G13430_001, GSMUA_Achr1G13440_001, GSMUA_Achr1G13470_001, GSMUA_Achr1G13480_001, GSMUA_Achr1G13490_001, GSMUA_Achr1G13560_001, GSMUA_Achr1G13650_001, GSMUA_Achr1G13830_001, GSMUA_Achr1G13860_001, GSMUA_Achr1G13880_001, GSMUA_Achr1G13920_001, GSMUA_Achr1G13930_001, GSMUA_Achr1G13940_001, GSMUA_Achr1G13970_001, GSMUA_Achr1G14020_001, GSMUA_Achr1G14030_001, GSMUA_Achr1G14050_001, GSMUA_Achr1G14090_001, GSMUA_Achr1G14140_001, GSMUA_Achr1G14210_001,
GSMUA_Achr1G14290_001, GSMUA_Achr1G14370_001, GSMUA_Achr1G14430_001, GSMUA_Achr1G14490_001, GSMUA_Achr1G14540_001, GSMUA_Achr1G14560_001, GSMUA_Achr1G14570_001, GSMUA_Achr1G14580_001, GSMUA_Achr1G14660_001, GSMUA_Achr1G14680_001, GSMUA_Achr1G14730_001, GSMUA_Achr1G14770_001, GSMUA_Achr1G14790_001, GSMUA_Achr1G14840_001, GSMUA_Achr1G14870_001, GSMUA_Achr1G14920_001, GSMUA_Achr1G14930_001, GSMUA_Achr1G14940_001, GSMUA_Achr1G14990_001, GSMUA_Achr1G15040_001, GSMUA_Achr1G15050_001, GSMUA_Achr1G15080_001, GSMUA_Achr1G15180_001, GSMUA_Achr1G15190_001, GSMUA_Achr1G15230_001,
GSMUA_Achr1G15350_001, GSMUA_Achr1G15380_001, GSMUA_Achr1G15490_001, GSMUA_Achr1G15550_001, GSMUA_Achr1G15560_001, GSMUA_Achr1G15620_001, GSMUA_Achr1G15650_001, GSMUA_Achr1G15720_001, GSMUA_Achr1G15730_001, GSMUA_Achr1G15740_001, GSMUA_Achr1G15790_001, GSMUA_Achr1G15880_001, GSMUA_Achr1G15900_001, GSMUA_Achr1G15910_001, GSMUA_Achr1G15920_001, GSMUA_Achr1G15950_001, GSMUA_Achr1G15990_001, GSMUA_Achr1G16040_001, GSMUA_Achr1G16050_001, GSMUA_Achr1G16070_001, GSMUA_Achr1G16160_001, GSMUA_Achr1G16170_001, GSMUA_Achr1G16180_001, GSMUA_Achr1G16230_001, GSMUA_Achr1G16240_001,
GSMUA_Achr1G16250_001, GSMUA_Achr1G16252_001, GSMUA_Achr1G16280_001, GSMUA_Achr1G16290_001, GSMUA_Achr1G16292_001, GSMUA_Achr1G16300_001, GSMUA_Achr1G16350_001, GSMUA_Achr1G16380_001, GSMUA_Achr1G16480_001, GSMUA_Achr1G16570_001, GSMUA_Achr1G16572_001, GSMUA_Achr1G16590_001, GSMUA_Achr1G16810_001, GSMUA_Achr1G16820_001, GSMUA_Achr1G16870_001, GSMUA_Achr1G16970_001, GSMUA_Achr1G16980_001, GSMUA_Achr1G17000_001, GSMUA_Achr1G17040_001, GSMUA_Achr1G17080_001, GSMUA_Achr1G17160_001, GSMUA_Achr1G17270_001, GSMUA_Achr1G17310_001, GSMUA_Achr1G17320_001, GSMUA_Achr1G17370_001,
GSMUA_Achr1G17440_001, GSMUA_Achr1G17460_001, GSMUA_Achr1G17500_001, GSMUA_Achr1G17520_001, GSMUA_Achr1G17590_001, GSMUA_Achr1G17630_001, GSMUA_Achr1G17670_001, GSMUA_Achr1G17680_001, GSMUA_Achr1G17690_001, GSMUA_Achr1G17750_001, GSMUA_Achr1G17772_001, GSMUA_Achr1G17840_001, GSMUA_Achr1G17860_001, GSMUA_Achr1G17880_001, GSMUA_Achr1G17900_001, GSMUA_Achr1G17920_001, GSMUA_Achr1G17930_001, GSMUA_Achr1G17940_001, GSMUA_Achr1G17980_001, GSMUA_Achr1G18100_001, GSMUA_Achr1G18120_001, GSMUA_Achr1G18140_001, GSMUA_Achr1G18160_001, GSMUA_Achr1G18240_001, GSMUA_Achr1G18260_001,
GSMUA_Achr1G18290_001, GSMUA_Achr1G18310_001, GSMUA_Achr1G18330_001, GSMUA_Achr1G18340_001, GSMUA_Achr1G18430_001, GSMUA_Achr1G18440_001, GSMUA_Achr1G18490_001, GSMUA_Achr1G18540_001, GSMUA_Achr1G18560_001, GSMUA_Achr1G18570_001, GSMUA_Achr1G18590_001, GSMUA_Achr1G18662_001, GSMUA_Achr1G18690_001, GSMUA_Achr1G18700_001, GSMUA_Achr1G18730_001, GSMUA_Achr1G18790_001, GSMUA_Achr1G18880_001, GSMUA_Achr1G18930_001, GSMUA_Achr1G18940_001, GSMUA_Achr1G19080_001, GSMUA_Achr1G19150_001, GSMUA_Achr1G19170_001, GSMUA_Achr1G19270_001, GSMUA_Achr1G19350_001, GSMUA_Achr1G19420_001,
GSMUA_Achr1G19430_001, GSMUA_Achr1G19470_001, GSMUA_Achr1G19520_001, GSMUA_Achr1G19700_001, GSMUA_Achr1G19770_001, GSMUA_Achr1G19790_001, GSMUA_Achr1G19800_001, GSMUA_Achr1G19810_001, GSMUA_Achr1G19840_001, GSMUA_Achr1G19850_001, GSMUA_Achr1G19870_001, GSMUA_Achr1G19890_001, GSMUA_Achr1G19930_001, GSMUA_Achr1G19970_001, GSMUA_Achr1G19990_001, GSMUA_Achr1G20080_001, GSMUA_Achr1G20110_001, GSMUA_Achr1G20150_001, GSMUA_Achr1G20220_001, GSMUA_Achr1G20230_001, GSMUA_Achr1G20260_001, GSMUA_Achr1G20370_001, GSMUA_Achr1G20410_001, GSMUA_Achr1G20442_001, GSMUA_Achr1G20460_001,
GSMUA_Achr1G20470_001, GSMUA_Achr1G20520_001, GSMUA_Achr1G20560_001, GSMUA_Achr1G20600_001, GSMUA_Achr1G20610_001, GSMUA_Achr1G20620_001, GSMUA_Achr1G20660_001, GSMUA_Achr1G20670_001, GSMUA_Achr1G20700_001, GSMUA_Achr1G20720_001, GSMUA_Achr1G20740_001, GSMUA_Achr1G20760_001, GSMUA_Achr1G20770_001, GSMUA_Achr1G20772_001, GSMUA_Achr1G20890_001, GSMUA_Achr1G20930_001, GSMUA_Achr1G20950_001, GSMUA_Achr1G21040_001, GSMUA_Achr1G21070_001, GSMUA_Achr1G21170_001, GSMUA_Achr1G21210_001, GSMUA_Achr1G21230_001, GSMUA_Achr1G21240_001, GSMUA_Achr1G21270_001, GSMUA_Achr1G21280_001,
GSMUA_Achr1G21290_001, GSMUA_Achr1G21300_001, GSMUA_Achr1G21320_001, GSMUA_Achr1G21390_001, GSMUA_Achr1G21510_001, GSMUA_Achr1G21560_001, GSMUA_Achr1G21580_001, GSMUA_Achr1G21590_001, GSMUA_Achr1G21620_001, GSMUA_Achr1G21630_001, GSMUA_Achr1G21750_001, GSMUA_Achr1G21830_001, GSMUA_Achr1G21890_001, GSMUA_Achr1G21910_001, GSMUA_Achr1G21940_001, GSMUA_Achr1G21942_001, GSMUA_Achr1G21970_001, GSMUA_Achr1G22130_001, GSMUA_Achr1G22180_001, GSMUA_Achr1G22230_001, GSMUA_Achr1G22300_001, GSMUA_Achr1G22400_001, GSMUA_Achr1G22450_001, GSMUA_Achr1G22500_001, GSMUA_Achr1G22510_001,
GSMUA_Achr1G22550_001, GSMUA_Achr1G22560_001, GSMUA_Achr1G22600_001, GSMUA_Achr1G22720_001, GSMUA_Achr1G22760_001, GSMUA_Achr1G22780_001, GSMUA_Achr1G22790_001, GSMUA_Achr1G22800_001, GSMUA_Achr1G22830_001, GSMUA_Achr1G22840_001, GSMUA_Achr1G22850_001, GSMUA_Achr1G22860_001, GSMUA_Achr1G22880_001, GSMUA_Achr1G22900_001, GSMUA_Achr1G23010_001, GSMUA_Achr1G23110_001, GSMUA_Achr1G23140_001, GSMUA_Achr1G23250_001, GSMUA_Achr1G23260_001, GSMUA_Achr1G23290_001, GSMUA_Achr1G23300_001, GSMUA_Achr1G23330_001, GSMUA_Achr1G23350_001, GSMUA_Achr1G23360_001, GSMUA_Achr1G23510_001,
GSMUA_Achr1G23550_001, GSMUA_Achr1G23560_001, GSMUA_Achr1G23580_001, GSMUA_Achr1G23610_001, GSMUA_Achr1G23650_001, GSMUA_Achr1G23730_001, GSMUA_Achr1G23750_001, GSMUA_Achr1G23840_001, GSMUA_Achr1G23850_001, GSMUA_Achr1G23930_001, GSMUA_Achr1G23970_001, GSMUA_Achr1G23980_001, GSMUA_Achr1G24000_001, GSMUA_Achr1G24020_001, GSMUA_Achr1G24060_001, GSMUA_Achr1G24120_001, GSMUA_Achr1G24140_001, GSMUA_Achr1G24150_001, GSMUA_Achr1G24190_001, GSMUA_Achr1G24240_001, GSMUA_Achr1G24270_001, GSMUA_Achr1G24280_001, GSMUA_Achr1G24290_001, GSMUA_Achr1G24300_001, GSMUA_Achr1G24330_001,
GSMUA_Achr1G24400_001, GSMUA_Achr1G24420_001, GSMUA_Achr1G24480_001, GSMUA_Achr1G24490_001, GSMUA_Achr1G24580_001, GSMUA_Achr1G24680_001, GSMUA_Achr1G24690_001, GSMUA_Achr1G24720_001, GSMUA_Achr1G24730_001, GSMUA_Achr1G24830_001, GSMUA_Achr1G24840_001, GSMUA_Achr1G24930_001, GSMUA_Achr1G24940_001, GSMUA_Achr1G25120_001, GSMUA_Achr1G25140_001, GSMUA_Achr1G25180_001, GSMUA_Achr1G25190_001, GSMUA_Achr1G25200_001, GSMUA_Achr1G25240_001, GSMUA_Achr1G25250_001, GSMUA_Achr1G25260_001, GSMUA_Achr1G25390_001, GSMUA_Achr1G25410_001, GSMUA_Achr1G25430_001, GSMUA_Achr1G25450_001,
GSMUA_Achr1G25460_001, GSMUA_Achr1G25500_001, GSMUA_Achr1G25510_001, GSMUA_Achr1G25540_001, GSMUA_Achr1G25630_001, GSMUA_Achr1G25820_001, GSMUA_Achr1G25830_001, GSMUA_Achr1G25890_001, GSMUA_Achr1G25892_001, GSMUA_Achr1G25910_001, GSMUA_Achr1G26020_001, GSMUA_Achr1G26062_001, GSMUA_Achr1G26070_001, GSMUA_Achr1G26080_001, GSMUA_Achr1G26120_001, GSMUA_Achr1G26130_001, GSMUA_Achr1G26290_001, GSMUA_Achr1G26390_001, GSMUA_Achr1G26410_001, GSMUA_Achr1G26550_001, GSMUA_Achr1G26590_001, GSMUA_Achr1G26620_001, GSMUA_Achr1G26630_001, GSMUA_Achr1G26650_001, GSMUA_Achr1G26690_001,
GSMUA_Achr1G26710_001, GSMUA_Achr1G26740_001, GSMUA_Achr1G26760_001, GSMUA_Achr1G26762_001, GSMUA_Achr1G26840_001, GSMUA_Achr1G26900_001, GSMUA_Achr1G27030_001, GSMUA_Achr1G27070_001, GSMUA_Achr1G27080_001, GSMUA_Achr1G27090_001, GSMUA_Achr1G27100_001, GSMUA_Achr1G27250_001, GSMUA_Achr1G27290_001, GSMUA_Achr1G27330_001, GSMUA_Achr1G27340_001, GSMUA_Achr1G27370_001, GSMUA_Achr1G27450_001, GSMUA_Achr1G27480_001, GSMUA_Achr1G27490_001, GSMUA_Achr1G27600_001, GSMUA_Achr1G27720_001, GSMUA_Achr1G27800_001, GSMUA_Achr1G27810_001, GSMUA_Achr1G27890_001, GSMUA_Achr1G27960_001,
GSMUA_Achr1G27970_001, GSMUA_Achr1G27980_001, GSMUA_Achr1G28020_001, GSMUA_Achr1G28110_001, GSMUA_Achr1G28140_001, GSMUA_Achr1G28220_001, GSMUA_Achr1G28280_001, GSMUA_Achr1G28290_001, GSMUA_Achr2G00020_001, GSMUA_Achr2G00130_001, GSMUA_Achr2G00190_001, GSMUA_Achr2G00200_001, GSMUA_Achr2G00210_001, GSMUA_Achr2G00220_001, GSMUA_Achr2G00370_001, GSMUA_Achr2G00500_001, GSMUA_Achr2G00520_001, GSMUA_Achr2G00550_001, GSMUA_Achr2G00590_001, GSMUA_Achr2G00680_001, GSMUA_Achr2G00770_001, GSMUA_Achr2G00800_001, GSMUA_Achr2G00850_001, GSMUA_Achr2G00890_001, GSMUA_Achr2G00900_001,
GSMUA_Achr2G00910_001, GSMUA_Achr2G00960_001, GSMUA_Achr2G00970_001, GSMUA_Achr2G00990_001, GSMUA_Achr2G01120_001, GSMUA_Achr2G01220_001, GSMUA_Achr2G01230_001, GSMUA_Achr2G01260_001, GSMUA_Achr2G01410_001, GSMUA_Achr2G01560_001, GSMUA_Achr2G01660_001, GSMUA_Achr2G01720_001, GSMUA_Achr2G01810_001, GSMUA_Achr2G01860_001, GSMUA_Achr2G01960_001, GSMUA_Achr2G02070_001, GSMUA_Achr2G02080_001, GSMUA_Achr2G02090_001, GSMUA_Achr2G02100_001, GSMUA_Achr2G02140_001, GSMUA_Achr2G02170_001, GSMUA_Achr2G02180_001, GSMUA_Achr2G02210_001, GSMUA_Achr2G02280_001, GSMUA_Achr2G02310_001,
GSMUA_Achr2G02340_001, GSMUA_Achr2G02360_001, GSMUA_Achr2G02420_001, GSMUA_Achr2G02430_001, GSMUA_Achr2G02450_001, GSMUA_Achr2G02510_001, GSMUA_Achr2G02580_001, GSMUA_Achr2G02720_001, GSMUA_Achr2G02750_001, GSMUA_Achr2G02770_001, GSMUA_Achr2G02800_001, GSMUA_Achr2G02810_001, GSMUA_Achr2G02990_001, GSMUA_Achr2G03000_001, GSMUA_Achr2G03010_001, GSMUA_Achr2G03080_001, GSMUA_Achr2G03110_001, GSMUA_Achr2G03140_001, GSMUA_Achr2G03150_001, GSMUA_Achr2G03160_001, GSMUA_Achr2G03170_001, GSMUA_Achr2G03190_001, GSMUA_Achr2G03200_001, GSMUA_Achr2G03220_001, GSMUA_Achr2G03240_001,
GSMUA_Achr2G03250_001, GSMUA_Achr2G03280_001, GSMUA_Achr2G03360_001, GSMUA_Achr2G03380_001, GSMUA_Achr2G03490_001, GSMUA_Achr2G03520_001, GSMUA_Achr2G03600_001, GSMUA_Achr2G03660_001, GSMUA_Achr2G03680_001, GSMUA_Achr2G03720_001, GSMUA_Achr2G03740_001, GSMUA_Achr2G03760_001, GSMUA_Achr2G03780_001, GSMUA_Achr2G03790_001, GSMUA_Achr2G03820_001, GSMUA_Achr2G03860_001, GSMUA_Achr2G03870_001, GSMUA_Achr2G03900_001, GSMUA_Achr2G03910_001, GSMUA_Achr2G03920_001, GSMUA_Achr2G03940_001, GSMUA_Achr2G03990_001, GSMUA_Achr2G04010_001, GSMUA_Achr2G04020_001, GSMUA_Achr2G04030_001,
GSMUA_Achr2G04080_001, GSMUA_Achr2G04230_001, GSMUA_Achr2G04270_001, GSMUA_Achr2G04300_001, GSMUA_Achr2G04310_001, GSMUA_Achr2G04340_001, GSMUA_Achr2G04350_001, GSMUA_Achr2G04380_001, GSMUA_Achr2G04390_001, GSMUA_Achr2G04400_001, GSMUA_Achr2G04420_001, GSMUA_Achr2G04440_001, GSMUA_Achr2G04540_001, GSMUA_Achr2G04570_001, GSMUA_Achr2G04580_001, GSMUA_Achr2G04780_001, GSMUA_Achr2G04800_001, GSMUA_Achr2G04810_001, GSMUA_Achr2G04820_001, GSMUA_Achr2G04850_001, GSMUA_Achr2G04860_001, GSMUA_Achr2G04920_001, GSMUA_Achr2G05010_001, GSMUA_Achr2G05020_001, GSMUA_Achr2G05032_001,
GSMUA_Achr2G05040_001, GSMUA_Achr2G05060_001, GSMUA_Achr2G05110_001, GSMUA_Achr2G05140_001, GSMUA_Achr2G05230_001, GSMUA_Achr2G05270_001, GSMUA_Achr2G05280_001, GSMUA_Achr2G05320_001, GSMUA_Achr2G05360_001, GSMUA_Achr2G05380_001, GSMUA_Achr2G05410_001, GSMUA_Achr2G05460_001, GSMUA_Achr2G05550_001, GSMUA_Achr2G05560_001, GSMUA_Achr2G05580_001, GSMUA_Achr2G05590_001, GSMUA_Achr2G05600_001, GSMUA_Achr2G05680_001, GSMUA_Achr2G05820_001, GSMUA_Achr2G05840_001, GSMUA_Achr2G05880_001, GSMUA_Achr2G05940_001, GSMUA_Achr2G05970_001, GSMUA_Achr2G05980_001, GSMUA_Achr2G06010_001,
GSMUA_Achr2G06060_001, GSMUA_Achr2G06080_001, GSMUA_Achr2G06100_001, GSMUA_Achr2G06110_001, GSMUA_Achr2G06120_001, GSMUA_Achr2G06130_001, GSMUA_Achr2G06140_001, GSMUA_Achr2G06160_001, GSMUA_Achr2G06170_001, GSMUA_Achr2G06230_001, GSMUA_Achr2G06280_001, GSMUA_Achr2G06290_001, GSMUA_Achr2G06310_001, GSMUA_Achr2G06330_001, GSMUA_Achr2G06340_001, GSMUA_Achr2G06360_001, GSMUA_Achr2G06380_001, GSMUA_Achr2G06400_001, GSMUA_Achr2G06450_001, GSMUA_Achr2G06520_001, GSMUA_Achr2G06590_001, GSMUA_Achr2G06600_001, GSMUA_Achr2G06630_001, GSMUA_Achr2G06690_001, GSMUA_Achr2G06710_001,
GSMUA_Achr2G06720_001, GSMUA_Achr2G06750_001, GSMUA_Achr2G06760_001, GSMUA_Achr2G06850_001, GSMUA_Achr2G06930_001, GSMUA_Achr2G06940_001, GSMUA_Achr2G06990_001, GSMUA_Achr2G07060_001, GSMUA_Achr2G07180_001, GSMUA_Achr2G07200_001, GSMUA_Achr2G07220_001, GSMUA_Achr2G07240_001, GSMUA_Achr2G07250_001, GSMUA_Achr2G07260_001, GSMUA_Achr2G07270_001, GSMUA_Achr2G07450_001, GSMUA_Achr2G07460_001, GSMUA_Achr2G07530_001, GSMUA_Achr2G07540_001, GSMUA_Achr2G07580_001, GSMUA_Achr2G07630_001, GSMUA_Achr2G07660_001, GSMUA_Achr2G07690_001, GSMUA_Achr2G07730_001, GSMUA_Achr2G07790_001,
GSMUA_Achr2G07800_001, GSMUA_Achr2G07810_001, GSMUA_Achr2G07850_001, GSMUA_Achr2G07880_001, GSMUA_Achr2G07980_001, GSMUA_Achr2G08020_001, GSMUA_Achr2G08100_001, GSMUA_Achr2G08220_001, GSMUA_Achr2G08300_001, GSMUA_Achr2G08370_001, GSMUA_Achr2G08380_001, GSMUA_Achr2G08400_001, GSMUA_Achr2G08500_001, GSMUA_Achr2G08520_001, GSMUA_Achr2G08580_001, GSMUA_Achr2G08680_001, GSMUA_Achr2G08720_001, GSMUA_Achr2G08730_001, GSMUA_Achr2G08790_001, GSMUA_Achr2G08910_001, GSMUA_Achr2G08940_001, GSMUA_Achr2G08960_001, GSMUA_Achr2G09000_001, GSMUA_Achr2G09010_001, GSMUA_Achr2G09040_001,
GSMUA_Achr2G09070_001, GSMUA_Achr2G09110_001, GSMUA_Achr2G09160_001, GSMUA_Achr2G09220_001, GSMUA_Achr2G09250_001, GSMUA_Achr2G09300_001, GSMUA_Achr2G09350_001, GSMUA_Achr2G09370_001, GSMUA_Achr2G09380_001, GSMUA_Achr2G09440_001, GSMUA_Achr2G09470_001, GSMUA_Achr2G09480_001, GSMUA_Achr2G09520_001, GSMUA_Achr2G09600_001, GSMUA_Achr2G09690_001, GSMUA_Achr2G09740_001, GSMUA_Achr2G09770_001, GSMUA_Achr2G09790_001, GSMUA_Achr2G09870_001, GSMUA_Achr2G09900_001, GSMUA_Achr2G09980_001, GSMUA_Achr2G10140_001, GSMUA_Achr2G10160_001, GSMUA_Achr2G10240_001, GSMUA_Achr2G10450_001,
GSMUA_Achr2G10480_001, GSMUA_Achr2G10500_001, GSMUA_Achr2G10510_001, GSMUA_Achr2G10520_001, GSMUA_Achr2G10570_001, GSMUA_Achr2G10580_001, GSMUA_Achr2G10690_001, GSMUA_Achr2G10710_001, GSMUA_Achr2G10990_001, GSMUA_Achr2G11210_001, GSMUA_Achr2G11230_001, GSMUA_Achr2G11240_001, GSMUA_Achr2G11250_001, GSMUA_Achr2G11270_001, GSMUA_Achr2G11340_001, GSMUA_Achr2G11350_001, GSMUA_Achr2G11360_001, GSMUA_Achr2G11410_001, GSMUA_Achr2G11420_001, GSMUA_Achr2G11430_001, GSMUA_Achr2G11460_001, GSMUA_Achr2G11580_001, GSMUA_Achr2G11680_001, GSMUA_Achr2G11750_001, GSMUA_Achr2G11760_001,
GSMUA_Achr2G11780_001, GSMUA_Achr2G11820_001, GSMUA_Achr2G11830_001, GSMUA_Achr2G11850_001, GSMUA_Achr2G11880_001, GSMUA_Achr2G11890_001, GSMUA_Achr2G11900_001, GSMUA_Achr2G12030_001, GSMUA_Achr2G12040_001, GSMUA_Achr2G12060_001, GSMUA_Achr2G12110_001, GSMUA_Achr2G12210_001, GSMUA_Achr2G12220_001, GSMUA_Achr2G12270_001, GSMUA_Achr2G12300_001, GSMUA_Achr2G12310_001, GSMUA_Achr2G12330_001, GSMUA_Achr2G12340_001, GSMUA_Achr2G12380_001, GSMUA_Achr2G12400_001, GSMUA_Achr2G12420_001, GSMUA_Achr2G12470_001, GSMUA_Achr2G12510_001, GSMUA_Achr2G12530_001, GSMUA_Achr2G12630_001,
GSMUA_Achr2G12640_001, GSMUA_Achr2G12650_001, GSMUA_Achr2G12682_001, GSMUA_Achr2G12780_001, GSMUA_Achr2G12820_001, GSMUA_Achr2G12830_001, GSMUA_Achr2G12840_001, GSMUA_Achr2G12860_001, GSMUA_Achr2G12870_001, GSMUA_Achr2G12900_001, GSMUA_Achr2G12950_001, GSMUA_Achr2G13000_001, GSMUA_Achr2G13050_001, GSMUA_Achr2G13090_001, GSMUA_Achr2G13092_001, GSMUA_Achr2G13140_001, GSMUA_Achr2G13190_001, GSMUA_Achr2G13200_001, GSMUA_Achr2G13280_001, GSMUA_Achr2G13350_001, GSMUA_Achr2G13360_001, GSMUA_Achr2G13450_001, GSMUA_Achr2G13480_001, GSMUA_Achr2G13520_001, GSMUA_Achr2G13550_001,
GSMUA_Achr2G13650_001, GSMUA_Achr2G13760_001, GSMUA_Achr2G13770_001, GSMUA_Achr2G13880_001, GSMUA_Achr2G13930_001, GSMUA_Achr2G13942_001, GSMUA_Achr2G13990_001, GSMUA_Achr2G14000_001, GSMUA_Achr2G14030_001, GSMUA_Achr2G14040_001, GSMUA_Achr2G14100_001, GSMUA_Achr2G14110_001, GSMUA_Achr2G14170_001, GSMUA_Achr2G14290_001, GSMUA_Achr2G14320_001, GSMUA_Achr2G14340_001, GSMUA_Achr2G14420_001, GSMUA_Achr2G14450_001, GSMUA_Achr2G14510_001, GSMUA_Achr2G14570_001, GSMUA_Achr2G14580_001, GSMUA_Achr2G14650_001, GSMUA_Achr2G14680_001, GSMUA_Achr2G14730_001, GSMUA_Achr2G14750_001

Regulon: GSMUA_Achr6G32780_001 targets
